Peptidoglycan recycling in Phytoactinopolyspora halotolerans

Class: Cell wall biogenesis. Proteins placed by automatic annotation (unreviewed entries).

Member: anhydro-N-acetylmuramic acid kinase (EC 2.7.1.170). Genes: anmK (G1H10_31700, A0A6L9SHL0)
  1,6-anhydro-N-acetyl-beta-muramate + ATP + H2O = N-acetyl-D-muramate 6-phosphate + ADP + H(+) [RHEA:24952]
